Pathway: Phosphotransferase system (PTS) - Macrococcus equipercicus
KEGG pathway mequ02060
Organism: Macrococcus equipercicus (Prokaryotes > Bacteria > Bacilli > Macrococcus)
Derived from the reference map by orthology, which does not show that the pathway is active here.
Only part of this genome's gene assignments is listed here.
Class: Environmental Information Processing > Membrane transport

The phosphoenolpyruvate (PEP)-dependent phosphotransferase system (PTS) is a major mechanism used by bacteria for uptake of carbohydrates, particularly hexoses, hexitols, and disaccharides, where the source of energy is from PEP. The PTS consists of two general components, enzyme I (EI) and histidine phosphocarrier protein (HPr), and of membrane-bound sugar specific permeases (enzymes II). Each enzyme II (EII) complex consists of one or two hydrophobic integral membrane domains (domains C and D) and two hydrophilic domains (domains A and B). EII complexes may exist as distinct proteins or as a single multidomain protein. The PTS catalyzes the uptake of carbohydrates and their conversion into their respective phosphoesters during transport. There are four successive phosphoryl transfers in the PTS. Initial autophosphorylation of EI, using PEP as a substrate, is followed by transfer of the phosphoryl group from EI to HPr. EIIA catalyzes the self-phosphoryl transfer from HPr after which the phosphoryl group is transferred to histidine or cysteine residues of EIIB. The sugar is transported through the membrane-bound EIIC and is phosphorylated by the appropriate sugar-specific EIIB.

[Interactions and regulation (reference wiring, genes placed by orthology)]
* D-Glucose is linked to KFV11_05935 [crr] (relation type not given).
* KFV11_05935 [crr] is linked to D-Glucose 6-phosphate (relation type not given).
* pfkB is linked to beta-D-Fructose 1,6-bisphosphate (relation type not given).
* N-Acetyl-D-glucosamine is linked to nagE (relation type not given).
* nagE is linked to N-Acetyl-D-glucosamine 6-phosphate (relation type not given).
* Maltose/D-Glucose is linked to KFV11_05935 [crr] (relation type not given).
* KFV11_05935 [crr] is linked to Maltose 6'-phosphate/D-Glucose 6-phosphate (relation type not given).
* D-Glucose/D-Glucoside is linked to ptsG (relation type not given).
* ptsG is linked to D-Glucose 6-phosphate (relation type not given).
* Arbutin/Salicin/Cellobiose is linked to KFV11_05935 [crr] (relation type not given).
* KFV11_05935 [crr] is linked to Arbutin 6-phosphate/Salicin 6-phosphate/6-Phospho-beta-D-glucosyl-(1,4)-D-glucose (relation type not given).
* alpha,alpha-Trehalose is linked to the complex of treP + KFV11_05935 [crr] (relation type not given).
* The complex of treP + KFV11_05935 [crr] is linked to alpha,alpha'-Trehalose 6-phosphate (relation type not given).
* N-Acetylmuramate is linked to KFV11_05935 [crr] (relation type not given).
* KFV11_05935 [crr] is linked to N-Acetylmuramic acid 6-phosphate (relation type not given).
* Mannitol is linked to KFV11_02055 [cmtB]/KFV11_02065 [mtlA] (relation type not given).
* KFV11_02055 [cmtB]/KFV11_02065 [mtlA] is linked to D-Mannitol 1-phosphate (relation type not given).

[Genes]
* pfkB (KFV11_02725): 1-phosphofructokinase [K00882; EC 2.7.1.56]
* KFV11_02730: fructose-specific PTS transporter subunit EIIC [K02770; EC 2.7.1.202]
* KFV11_05935: PTS glucose transporter subunit IIA [K02777; EC 2.7.1.-]
* KFV11_02055: PTS sugar transporter subunit IIA [K02798; EC 2.7.1.197]
* KFV11_02065: PTS mannitol transporter subunit IICB [K02800; EC 2.7.1.197]
* nagE (KFV11_07890): N-acetylglucosamine-specific PTS transporter subunit IIBC [K02804; EC 2.7.1.193]
* treP (KFV11_11275): PTS system trehalose-specific EIIBC component [K02819; EC 2.7.1.201]
* ptsP (KFV11_03930): phosphoenolpyruvate--protein phosphotransferase [K08483; EC 2.7.3.9]
* ptsG (KFV11_05665): glucose-specific PTS transporter subunit IIBC [K20118; EC 2.7.1.199]
